Organism: Streptococcus downei MFe28. Proteins placed by automatic annotation (unreviewed entries).

Sub-pathway: glutathione from L-cysteine and L-glutamate
Step 1 of 2: glutamate--cysteine ligase (EC 6.3.2.2); glutathione synthase (EC 6.3.2.3). Genes: gshAB (NCTC11391_00144, A0A380JBH5)
  L-cysteine + L-glutamate + ATP = gamma-L-glutamyl-L-cysteine + ADP + phosphate + H(+) [RHEA:13285]
  gamma-L-glutamyl-L-cysteine + glycine + ATP = glutathione + ADP + phosphate + H(+) [RHEA:13557]

Pathway: glutathione biosynthesis (sulfur metabolism) in Streptococcus downei MFe28.
